A KEGG organism pathway
Organism: Neobacillus niacini (Prokaryotes > Bacteria > Bacilli > Neobacillus)
The steps and any description are KEGG's general ones. This genome's genes are matched to them by orthology.
Only part of this genome's gene assignments is listed here.

## Reactions
trans-3-Chloro-2-propene-1-ol => trans-3-Chloroallyl aldehyde. trans-3-Chloro-2-propene-1-ol + NAD+ <=> trans-3-Chloroallyl aldehyde + NADH + H+ (R05233, EC 1.1.1.1). Catalysed by acetaldehyde dehydrogenase / alcohol dehydrogenase: adhE (ACN6MT_26080), adhE (ACN6MT_29080).
cis-3-Chloro-2-propene-1-ol => cis-3-Chloroallyl aldehyde. cis-3-Chloro-2-propene-1-ol + NAD+ <=> cis-3-Chloroallyl aldehyde + NADH + H+ (R05234, EC 1.1.1.1). Catalysed by acetaldehyde dehydrogenase / alcohol dehydrogenase: adhE.

This pathway is Chloroalkane and chloroalkene degradation - Neobacillus niacini.
KEGG pathway nna00625
Class: Metabolism > Xenobiotics biodegradation and metabolism
